A KEGG organism pathway
Organism: Arthrobacter zhangbolii (Prokaryotes > Bacteria > Actinomycetota > Arthrobacter)
Genes are placed on KEGG's reference pathway by orthology. The organism may not use every step.
Only part of this genome's gene assignments is listed here.

Reaction sequence 1 (genes listed for only part of it)
Step 1: Phosphoenolpyruvate + D-Erythrose 4-phosphate => 2-Dehydro-3-deoxy-D-arabino-heptonate 7-phosphate. Phosphoenolpyruvate + D-Erythrose 4-phosphate + H2O <=> 2-Dehydro-3-deoxy-D-arabino-heptonate 7-phosphate + Orthophosphate (R01826, EC 2.5.1.54). Catalysed by 3-deoxy-7-phosphoheptulonate synthase: MUK71_06555.
Step 2: 2-Dehydro-3-deoxy-D-arabino-heptonate 7-phosphate => 3-Dehydroquinate. 2-Dehydro-3-deoxy-D-arabino-heptonate 7-phosphate <=> 3-Dehydroquinate + Orthophosphate (R03083, EC 4.2.3.4). Catalysed by 3-dehydroquinate synthase: aroB (MUK71_09345).
Step 3: 3-Dehydroquinate <=> 3-Dehydroshikimate. 3-Dehydroquinate <=> 3-Dehydroshikimate + H2O (R03084, EC 4.2.1.10). Catalysed by 3-dehydroquinate dehydratase II: aroQ (MUK71_13870).
Step 4: 3-Dehydroshikimate <=> Shikimate. Reaction R02413.
Step 5: Shikimate => Shikimate 3-phosphate. Reaction R02412.
Step 6: Shikimate 3-phosphate <=> 5-O-(1-Carboxyvinyl)-3-phosphoshikimate. Phosphoenolpyruvate + Shikimate 3-phosphate <=> Orthophosphate + 5-O-(1-Carboxyvinyl)-3-phosphoshikimate (R03460, EC 2.5.1.19). Catalysed by 3-phosphoshikimate 1-carboxyvinyltransferase: aroA (MUK71_11410).
Step 7: 5-O-(1-Carboxyvinyl)-3-phosphoshikimate => Chorismate. 5-O-(1-Carboxyvinyl)-3-phosphoshikimate <=> Chorismate + Orthophosphate (R01714, EC 4.2.3.5). Catalysed by chorismate synthase: aroC (MUK71_09355).

Reaction sequence 2
Step 1: Chorismate => Anthranilate. Chorismate + Ammonia <=> Anthranilate + Pyruvate + H2O (R00985, EC 4.1.3.27). Catalysed by anthranilate synthase component I: MUK71_07710. Alternatively: Chorismate + L-Glutamine <=> Anthranilate + Pyruvate + L-Glutamate (R00986, EC 4.1.3.27). Catalysed by anthranilate synthase component I: MUK71_07710.
Step 2: Anthranilate <=> N-(5-Phospho-D-ribosyl)anthranilate. N-(5-Phospho-D-ribosyl)anthranilate + Diphosphate <=> Anthranilate + 5-Phospho-alpha-D-ribose 1-diphosphate (R01073, EC 2.4.2.18). Catalysed by anthranilate phosphoribosyltransferase: trpD (MUK71_09000).
Step 3: N-(5-Phospho-D-ribosyl)anthranilate <=> 1-(2-Carboxyphenylamino)-1-deoxy-D-ribulose 5-phosphate (R03509, EC 5.3.1.24). Catalysed by phosphoribosyl isomerase A: priA (MUK71_06170).
Step 4: 1-(2-Carboxyphenylamino)-1-deoxy-D-ribulose 5-phosphate <=> Indoleglycerol phosphate. 1-(2-Carboxyphenylamino)-1-deoxy-D-ribulose 5-phosphate <=> Indoleglycerol phosphate + CO2 + H2O (R03508, EC 4.1.1.48). Catalysed by indole-3-glycerol phosphate synthase: trpC (MUK71_07725).
Step 5: Indoleglycerol phosphate <=> L-Tryptophan. L-Serine + Indoleglycerol phosphate <=> L-Tryptophan + D-Glyceraldehyde 3-phosphate + H2O (R02722, EC 4.2.1.20). Catalysed by tryptophan synthase alpha chain: trpA (MUK71_07735); tryptophan synthase beta chain: trpB (MUK71_07730).

Further reactions
- Prephenate => Phenylpyruvate. Prephenate <=> Phenylpyruvate + H2O + CO2 (R01373, EC 4.2.1.51). Catalysed by prephenate dehydratase: pheA (MUK71_00395).
- Phenylpyruvate <=> L-Phenylalanine. L-Phenylalanine + 2-Oxoglutarate <=> Phenylpyruvate + L-Glutamate (R00694, EC 2.6.1.1, 2.6.1.9). Catalysed by aspartate aminotransferase: MUK71_12885; histidinol-phosphate aminotransferase: MUK71_06150, MUK71_15555.
- 3-(4-Hydroxyphenyl)pyruvate <=> L-Tyrosine. L-Tyrosine + 2-Oxoglutarate <=> 3-(4-Hydroxyphenyl)pyruvate + L-Glutamate (R00734, EC 2.6.1.1, 2.6.1.9). Catalysed by aspartate aminotransferase: MUK71_12885; histidinol-phosphate aminotransferase: MUK71_06150, MUK71_15555.
- L-Arogenate => L-Phenylalanine. L-Arogenate <=> L-Phenylalanine + H2O + CO2 (R00691, EC 4.2.1.51). Catalysed by prephenate dehydratase: pheA.
- Indoleglycerol phosphate <=> Indole. Indoleglycerol phosphate <=> Indole + D-Glyceraldehyde 3-phosphate (R02340, EC 4.2.1.20). Catalysed by tryptophan synthase alpha chain: trpA; tryptophan synthase beta chain: trpB.
- Indole => L-Tryptophan. L-Serine + Indole <=> L-Tryptophan + H2O (R00674, EC 4.2.1.20). Catalysed by tryptophan synthase alpha chain: trpA; tryptophan synthase beta chain: trpB.

The pathway described above: Phenylalanine, tyrosine and tryptophan biosynthesis - Arthrobacter zhangbolii
KEGG pathway azh00400
Class: Metabolism > Amino acid metabolism

Modules complete in this genome
- Shikimate pathway, phosphoenolpyruvate + erythrose-4P => chorismate (M00022)
